# Melanogenesis - Charadrius vociferus (killdeer)
KEGG pathway cvf04916
Organism: Charadrius vociferus (killdeer) (Eukaryotes > Animals > Birds > other Neoaves)
Projected from a reference pathway through KEGG orthologs, so not all of it need apply to this organism.
Class: Organismal Systems > Endocrine system

Cutaneous melanin pigment plays a critical role in camouflage, mimicry, social communication, and protection against harmful effects of solar radiation. Melanogenesis is under complex regulatory control by multiple agents. The most important positive regulator of melanogenesis is the MC1 receptor with its ligands melanocortic peptides. MC1R activates the cyclic AMP (cAMP) response-element binding protein (CREB). Increased expression of MITF and its activation by phosphorylation (P) stimulate the transcription of tyrosinase (TYR), tyrosinase-related protein 1 (TYRP1), and dopachrome tautomerase (DCT), which produce melanin. Melanin synthesis takes place within specialized intracellular organelles named melanosomes. Melanin-containing melanosomes then move from the perinuclear region to the dendrite tips and are transferred to keratinocytes by a still not well-characterized mechanism.

Interactions and regulation (reference wiring, genes placed by orthology):
- Key: -> activation, -| inhibition, => induced expression, =| repressed expression, --- binding, -+- dissociation, ..> indirect effect, -/- lost interaction, ... state change.
- POMC -> MC1R
- MC1R -> GNAS
- GNAS -> ADCY1 group (ADCY1, ADCY2, ADCY3, ADCY5, ADCY6, ADCY7, ADCY8, ADCY9)
- WNT2B group (WNT2B, WNT2, WNT3, WNT3A, WNT4, WNT5B, WNT5A, WNT6, WNT7B, WNT7A, WNT8B, WNT8A, WNT9B, WNT9A, WNT10A, WNT11, WNT16, WNT1, 104293471 [WNT4], 104283558 [WNT11]) -> FZD2 group (FZD2, FZD3, FZD4, FZD5, FZD8, FZD6, FZD7, FZD9, FZD10, 104287484 [FZD1_7]) (phosphorylation)
- FZD2 group -> GNAO1/GNAQ/104289948 [GNAQ] (phosphorylation)
- GNAO1/GNAQ/104289948 [GNAQ] -> DVL1/DVL3 (phosphorylation)
- DVL1/DVL3 -| GSK3B
- GSK3B -| CTNNB1 (phosphorylation)
- CTNNB1 -> TCF7 group (TCF7, TCF7L1, TCF7L2, LEF1)
- TCF7 group => MITF
- ASIP -| MC1R
- PRKACB -> the complex of CREBBP/EP300 + CREB1 group (CREB1, CREB3L2, CREB3L3, CREB3, CREB3L1, 104282056 [CREB3]) (phosphorylation)
- the complex of CREBBP/EP300 + CREB1 group => MITF
- KITLG -> KIT
- KIT -> HRAS/KRAS/NRAS
- HRAS/KRAS/NRAS -> RAF1
- RAF1 -> MAP2K1/MAP2K2 (phosphorylation)
- MAP2K1/MAP2K2 -> MAPK1 (phosphorylation)
- MAPK1 -> MITF (phosphorylation)
- MITF => TYR; TYRP1; DCT
- EDN1 -> EDNRB/104282700 [EDNRB]
- EDNRB/104282700 [EDNRB] -> GNAO1 group (GNAO1, GNAI1, GNAI2, 104292946 [GNAI])
- GNAO1 group -> PLCB2/PLCB4/PLCB1
- PLCB2/PLCB4/PLCB1 is linked to CALML4 group (CALML4, CALM2, CALML5, CALM1, 104290389 [CALM]) via Calcium cation
- PLCB2/PLCB4/PLCB1 is linked to PRKCA/PRKCB via Diacylglycerol
- CALML4 group -> CAMK2D group (CAMK2D, CAMK2G, CAMK2A, CAMK2B)
- PRKCA/PRKCB ..> PRKACB
- PRKCB -> TYR (phosphorylation)

Genes:
- POMC (104295676): pro-opiomelanocortin [K05228]
- ASIP (104292684): agouti-signaling protein [K08725]
- MC1R (104291132): melanocyte-stimulating hormone receptor [K04199]
- GNAS (104293921): guanine nucleotide-binding protein G(s) subunit alpha isoform X1 [K04632]
- ADCY1 (104295315): adenylate cyclase type 1 [K08041; EC 4.6.1.1]
- ADCY2 (104285350): adenylate cyclase type 2 [K08042; EC 4.6.1.1]
- ADCY3 (104295685): LOW QUALITY PROTEIN: adenylate cyclase type 3 [K08043; EC 4.6.1.1]
- ADCY5 (104288498): LOW QUALITY PROTEIN: adenylate cyclase type 5 [K08045; EC 4.6.1.1]
- ADCY6 (104284823): adenylate cyclase type 6 [K08046; EC 4.6.1.1]
- ADCY7 (104286482): adenylate cyclase type 7 [K08047; EC 4.6.1.1]
- ADCY8 (104282884): adenylate cyclase type 8 [K08048; EC 4.6.1.1]
- ADCY9 (104283743): adenylate cyclase type 9 [K08049; EC 4.6.1.1]
- PRKACB (104286144): cAMP-dependent protein kinase catalytic subunit beta isoform X1 [K04345; EC 2.7.11.11]
- CREB1 (104291002): cyclic AMP-responsive element-binding protein 1 isoform X1 [K05870]
- CREB3L2 (104288290): cyclic AMP-responsive element-binding protein 3-like protein 2 [K09048]
- 104282056: LOW QUALITY PROTEIN: cyclic AMP-responsive element-binding protein 3-like protein 3 [K09048]
- CREB3L3 (104282772): cyclic AMP-responsive element-binding protein 3-like protein 3 [K09048]
- CREB3 (104286938): cyclic AMP-responsive element-binding protein 3 [K09048]
- CREB3L1 (104295866): cyclic AMP-responsive element-binding protein 3-like protein 1 [K09048]
- CREBBP (104283724): LOW QUALITY PROTEIN: CREB-binding protein [K04498; EC 2.3.1.48]
- EP300 (104295489): LOW QUALITY PROTEIN: histone acetyltransferase p300 [K04498; EC 2.3.1.48]
- MITF (104285163): microphthalmia-associated transcription factor isoform X1 [K09455]
- WNT1 (104284816): proto-oncogene Wnt-1 [K03209]
- WNT2B (104289484): protein Wnt-2b [K00182]
- WNT2 (104288303): LOW QUALITY PROTEIN: protein Wnt-2 [K00182]
- WNT3 (104292976): proto-oncogene Wnt-3 [K00312]
- WNT3A (104282412): protein Wnt-3a [K00312]
- 104293471: protein Wnt-4-like [K00408]
- WNT4 (104290696): protein Wnt-4 [K00408]
- WNT5B (104281603): protein Wnt-5b [K00444]
- WNT5A (104282805): protein Wnt-5a [K00444]
- WNT6 (104285339): protein Wnt-6 [K00445]
- WNT7B (104281683): protein Wnt-7b isoform X1 [K00572]
- WNT7A (104290765): protein Wnt-7a [K00572]
- WNT8B (104289740): protein Wnt-8b [K00714]
- WNT8A (104291848): protein Wnt-8a [K00714]
- WNT9B (104292981): protein Wnt-9b [K01064]
- WNT9A (104282413): protein Wnt-9a [K01064]
- WNT10A (104285531): protein Wnt-10a [K01357]
- 104283558: protein Wnt-11b-like [K01384]
- WNT11 (104285551): protein Wnt-11 [K01384]
- WNT16 (104285267): protein Wnt-16 [K01558]
- 104287484: frizzled-1 [K02432]
- FZD7 (104290997): frizzled-7 [K02432]
- FZD2 (104293459): frizzled-2 [K02235]
- FZD3 (104295671): frizzled-3 [K02329]
- FZD4 (104283047): frizzled-4 [K02354]
- FZD5 (104291046): frizzled-5 [K02375]
- FZD8 (104295366): frizzled-8 [K02375]
- FZD6 (104292424): LOW QUALITY PROTEIN: frizzled-6 [K02376]
- FZD9 (104289848): frizzled-9 [K02842]
- FZD10 (104289185): frizzled-10 [K02842]
- GNAO1 (104290451): guanine nucleotide-binding protein G(o) subunit alpha [K04534]
- 104289948: guanine nucleotide-binding protein G(q) subunit alpha-like [K04634]
- GNAQ (104284360): guanine nucleotide-binding protein G(q) subunit alpha [K04634]
- DVL1 (104290488): segment polarity protein dishevelled homolog DVL-1 [K02353]
- DVL3 (104284940): segment polarity protein dishevelled homolog DVL-3 [K02353]
- GSK3B (104281889): glycogen synthase kinase-3 beta [K03083; EC 2.7.11.26]
- CTNNB1 (104295257): catenin beta-1 [K02105]
- TCF7 (104292051): transcription factor 7 [K02620]
- TCF7L1 (104285063): transcription factor 7-like 1 [K04490]
- TCF7L2 (104283459): transcription factor 7-like 2 [K04491]
- LEF1 (104286847): LOW QUALITY PROTEIN: lymphoid enhancer-binding factor 1 [K04492]
- KITLG (104284335): kit ligand [K05461]
- KIT (104286437): mast/stem cell growth factor receptor Kit [K05091; EC 2.7.10.1]
- HRAS (104290283): GTPase HRas [K02833]
- KRAS (104281647): GTPase KRas isoform X1 [K07827]
- NRAS (104289524): GTPase NRas [K07828]
- RAF1 (104290771): RAF proto-oncogene serine/threonine-protein kinase isoform X1 [K04366; EC 2.7.11.1]
- MAP2K1 (104288536): dual specificity mitogen-activated protein kinase kinase 1 [K04368; EC 2.7.12.2]
- MAP2K2 (104282773): dual specificity mitogen-activated protein kinase kinase 2 [K04369; EC 2.7.12.2]
- MAPK1 (104289233): mitogen-activated protein kinase 1 [K04371; EC 2.7.11.24]
- TYR (104283043): tyrosinase [K00505; EC 1.14.18.1]
- TYRP1 (104292155): 5,6-dihydroxyindole-2-carboxylic acid oxidase [K00506; EC 1.14.18.-]
- DCT (104292274): LOW QUALITY PROTEIN: L-dopachrome tautomerase [K01827; EC 5.3.3.12]
- EDN1 (104285699): endothelin-1 [K16366]
- 104282700: endothelin B receptor-like [K04198]
- EDNRB (104294421): endothelin B receptor [K04198]
- 104292946: guanine nucleotide-binding protein G(k) subunit alpha-like [K04630]
- GNAI1 (104284574): guanine nucleotide-binding protein G(i) subunit alpha-1 [K04630]
- GNAI2 (104288878): guanine nucleotide-binding protein G(i) subunit alpha-2 [K04630]
- PLCB2 (104292993): 1-phosphatidylinositol 4,5-bisphosphate phosphodiesterase beta-2 [K05858; EC 3.1.4.11]
- PLCB4 (104287337): 1-phosphatidylinositol 4,5-bisphosphate phosphodiesterase beta-4 isoform X1 [K05858; EC 3.1.4.11]
- PLCB1 (104287385): 1-phosphatidylinositol 4,5-bisphosphate phosphodiesterase beta-1 [K05858; EC 3.1.4.11]
- CALML4 (104292668): calmodulin-like protein 4 [K02183]
- 104290389: calmodulin-like [K02183]
- CALM2 (104282562): calmodulin [K02183]
- CALML5 (104284618): calmodulin-like protein 5 [K02183]
- CALM1 (104286947): LOW QUALITY PROTEIN: calmodulin [K02183]
- CAMK2D (104285478): calcium/calmodulin-dependent protein kinase type II subunit delta [K04515; EC 2.7.11.17]
- CAMK2G (104289827): calcium/calmodulin-dependent protein kinase type II subunit gamma [K04515; EC 2.7.11.17]
- CAMK2A (104293120): LOW QUALITY PROTEIN: calcium/calmodulin-dependent protein kinase type II subunit alpha [K04515; EC 2.7.11.17]
- CAMK2B (104285071): calcium/calmodulin-dependent protein kinase type II subunit beta [K04515; EC 2.7.11.17]
- PRKCA (104295097): protein kinase C alpha type [K02677; EC 2.7.11.13]
- PRKCB (104295377): LOW QUALITY PROTEIN: protein kinase C beta type [K19662; EC 2.7.11.13]
